A KEGG organism pathway
Organism: Corynebacterium genitalium (Prokaryotes > Bacteria > Actinomycetota > Corynebacterium)
The steps and any description are KEGG's general ones. This genome's genes are matched to them by orthology.

## Reaction sequence 1
(1) D-Glyceraldehyde 3-phosphate + Pyruvate <=> 1-Deoxy-D-xylulose 5-phosphate. Pyruvate + D-Glyceraldehyde 3-phosphate <=> 1-Deoxy-D-xylulose 5-phosphate + CO2 (R05636, EC 2.2.1.7). Catalysed by 1-deoxy-D-xylulose-5-phosphate synthase: dxs (KBP53_06790).
(2) 1-Deoxy-D-xylulose 5-phosphate => 2-C-Methyl-D-erythritol 4-phosphate. 2-C-Methyl-D-erythritol 4-phosphate + NADP+ <=> 1-Deoxy-D-xylulose 5-phosphate + NADPH + H+ (R05688, EC 1.1.1.267). Catalysed by 1-deoxy-D-xylulose-5-phosphate reductoisomerase: dxr (KBP53_07280).
(3) 2-C-Methyl-D-erythritol 4-phosphate => 4-(Cytidine 5'-diphospho)-2-C-methyl-D-erythritol. 2-C-Methyl-D-erythritol 4-phosphate + CTP <=> 4-(Cytidine 5'-diphospho)-2-C-methyl-D-erythritol + Diphosphate (R05633, EC 2.7.7.60). Catalysed by 2-C-methyl-D-erythritol 4-phosphate cytidylyltransferase: ispD (KBP53_09740).
(4) 4-(Cytidine 5'-diphospho)-2-C-methyl-D-erythritol => 2-Phospho-4-(cytidine 5'-diphospho)-2-C-methyl-D-erythritol. 4-(Cytidine 5'-diphospho)-2-C-methyl-D-erythritol + ATP <=> 2-Phospho-4-(cytidine 5'-diphospho)-2-C-methyl-D-erythritol + ADP (R05634, EC 2.7.1.148). Catalysed by 4-diphosphocytidyl-2-C-methyl-D-erythritol kinase: KBP53_03735.
(5) 2-Phospho-4-(cytidine 5'-diphospho)-2-C-methyl-D-erythritol => 2-C-Methyl-D-erythritol 2,4-cyclodiphosphate. 2-Phospho-4-(cytidine 5'-diphospho)-2-C-methyl-D-erythritol <=> 2-C-Methyl-D-erythritol 2,4-cyclodiphosphate + CMP (R05637, EC 4.6.1.12). Catalysed by 2-C-methyl-D-erythritol 2,4-cyclodiphosphate synthase: ispF (KBP53_09735).
(6) 2-C-Methyl-D-erythritol 2,4-cyclodiphosphate => 1-Hydroxy-2-methyl-2-butenyl 4-diphosphate. 2-C-Methyl-D-erythritol 2,4-cyclodiphosphate + 2 Reduced ferredoxin <=> 1-Hydroxy-2-methyl-2-butenyl 4-diphosphate + H2O + 2 Oxidized ferredoxin (R08689, EC 1.17.7.1). Catalysed by (E)-4-hydroxy-3-methylbut-2-enyl-diphosphate synthase: ispG (KBP53_07270). Alternatively: 1-Hydroxy-2-methyl-2-butenyl 4-diphosphate + H2O + Oxidized flavodoxin <=> 2-C-Methyl-D-erythritol 2,4-cyclodiphosphate + Reduced flavodoxin (R10859, EC 1.17.7.3). Catalysed by (E)-4-hydroxy-3-methylbut-2-enyl-diphosphate synthase: ispG.
(7) 1-Hydroxy-2-methyl-2-butenyl 4-diphosphate => Isopentenyl diphosphate. 1-Hydroxy-2-methyl-2-butenyl 4-diphosphate + 2 Reduced ferredoxin + 2 H+ <=> Isopentenyl diphosphate + 2 Oxidized ferredoxin + H2O (R05884, EC 1.17.7.4). Catalysed by 4-hydroxy-3-methylbut-2-en-1-yl diphosphate reductase: KBP53_04125.
(8) Isopentenyl diphosphate <=> Dimethylallyl diphosphate (R01123, EC 5.3.3.2). Catalysed by isopentenyl-diphosphate Delta-isomerase: idi (KBP53_08470).

## Reaction sequence 2
(1) Dimethylallyl diphosphate + Isopentenyl diphosphate => Geranyl diphosphate. Dimethylallyl diphosphate + Isopentenyl diphosphate <=> Diphosphate + Geranyl diphosphate (R01658, EC 2.5.1.1). Catalysed by geranylgeranyl diphosphate synthase, type I: KBP53_07895.
(2) Geranyl diphosphate + Isopentenyl diphosphate => trans,trans-Farnesyl diphosphate. Geranyl diphosphate + Isopentenyl diphosphate <=> Diphosphate + trans,trans-Farnesyl diphosphate (R02003, EC 2.5.1.10). Catalysed by geranylgeranyl diphosphate synthase, type I: KBP53_07895.
(3) trans,trans-Farnesyl diphosphate + Isopentenyl diphosphate => Geranylgeranyl diphosphate. trans,trans-Farnesyl diphosphate + Isopentenyl diphosphate <=> Diphosphate + Geranylgeranyl diphosphate (R02061, EC 2.5.1.29). Catalysed by geranylgeranyl diphosphate synthase, type I: KBP53_07895.

## Further reactions
  Acetyl-CoA <=> Acetoacetyl-CoA. 2 Acetyl-CoA <=> CoA + Acetoacetyl-CoA (R00238, EC 2.3.1.9). Catalysed by acetyl-CoA C-acetyltransferase: KBP53_08060, KBP53_08775.
  Geranyl diphosphate + Isopentenyl diphosphate => 2-cis,6-trans-Farnesyl diphosphate. Geranyl diphosphate + Isopentenyl diphosphate <=> 2-cis,6-trans-Farnesyl diphosphate + Diphosphate (R08528, EC 2.5.1.68). Catalysed by short-chain Z-isoprenyl diphosphate synthase: KBP53_04055.
  1-Hydroxy-2-methyl-2-butenyl 4-diphosphate => Dimethylallyl diphosphate. Dimethylallyl diphosphate + 2 Oxidized ferredoxin + H2O <=> 1-Hydroxy-2-methyl-2-butenyl 4-diphosphate + 2 Reduced ferredoxin + 2 H+ (R08210, EC 1.17.7.4). Catalysed by 4-hydroxy-3-methylbut-2-en-1-yl diphosphate reductase: KBP53_04125.
  trans,trans-Farnesyl diphosphate => di-trans,poly-cis-Undecaprenyl diphosphate. trans,trans-Farnesyl diphosphate + 8 Isopentenyl diphosphate <=> di-trans,poly-cis-Undecaprenyl diphosphate + 8 Diphosphate (R06447, EC 2.5.1.31). Catalysed by undecaprenyl diphosphate synthase: KBP53_08380.

The pathway described above: Terpenoid backbone biosynthesis - Corynebacterium genitalium
KEGG pathway cgp00900
Class: Metabolism > Metabolism of terpenoids and polyketides

## Modules complete in this genome
  C10-C20 isoprenoid biosynthesis, bacteria (M00364)
  C10-C20 isoprenoid biosynthesis, archaea (M00365)
  C5 isoprenoid biosynthesis, non-mevalonate pathway (M00096)
